# Lipopolysaccharide biosynthesis - Leptospira weilii
KEGG pathway lwl00540
Organism: Leptospira weilii (Prokaryotes > Bacteria > Spirochaetota > Leptospira)
Genes are placed on KEGG's reference pathway by orthology. The organism may not use every step.
Class: Metabolism > Glycan biosynthesis and metabolism

[KDO2-lipid A biosynthesis, Raetz pathway, LpxL-LpxM type (module M00060, partly present)]
Step 1: UDP-N-acetyl-alpha-D-glucosamine => UDP-3-O-(3-hydroxytetradecanoyl)-N-acetylglucosamine. (3R)-3-Hydroxytetradecanoyl-[acyl-carrier protein] + UDP-N-acetyl-alpha-D-glucosamine <=> Acyl-carrier protein + UDP-3-O-(3-hydroxytetradecanoyl)-N-acetylglucosamine (R04567, EC 2.3.1.129). Catalysed by UDP-N-acetylglucosamine acyltransferase: lpxA (FHG68_03245).
Step 2: UDP-3-O-(3-hydroxytetradecanoyl)-N-acetylglucosamine => UDP-3-O-(3-hydroxytetradecanoyl)-D-glucosamine. UDP-3-O-(3-hydroxytetradecanoyl)-N-acetylglucosamine + H2O <=> UDP-3-O-(3-hydroxytetradecanoyl)-D-glucosamine + Acetate (R04587, EC 3.5.1.108). Catalysed by UDP-3-O-[3-hydroxymyristoyl] N-acetylglucosamine deacetylase: FHG68_10400.
Step 3: UDP-3-O-(3-hydroxytetradecanoyl)-D-glucosamine => UDP-2,3-bis(3-hydroxytetradecanoyl)glucosamine. UDP-3-O-(3-hydroxytetradecanoyl)-D-glucosamine + (3R)-3-Hydroxytetradecanoyl-[acyl-carrier protein] <=> UDP-2,3-bis(3-hydroxytetradecanoyl)glucosamine + Acyl-carrier protein (R04550, EC 2.3.1.191). Catalysed by UDP-3-O-[3-hydroxymyristoyl] glucosamine N-acyltransferase: lpxD (FHG68_16310), lpxD (FHG68_19250).
Step 4: UDP-2,3-bis(3-hydroxytetradecanoyl)glucosamine => Lipid X. UDP-2,3-bis(3-hydroxytetradecanoyl)glucosamine + H2O <=> UMP + Lipid X (R04549, EC 3.6.1.54). Catalysed by UDP-2,3-diacylglucosamine hydrolase: FHG68_14545.
Step 5: UDP-2,3-bis(3-hydroxytetradecanoyl)glucosamine + Lipid X => Lipid A disaccharide. UDP-2,3-bis(3-hydroxytetradecanoyl)glucosamine + Lipid X <=> UDP + Lipid A disaccharide (R04606, EC 2.4.1.182). Catalysed by lipid-A-disaccharide synthase: lpxB (FHG68_14550).
Step 6: Lipid A disaccharide => 2,3,2'3'-Tetrakis(3-hydroxytetradecanoyl)-D-glucosaminyl-1,6-beta-D-glucosamine 1,4'-bisphosphate. ATP + Lipid A disaccharide <=> ADP + 2,3,2'3'-Tetrakis(3-hydroxytetradecanoyl)-D-glucosaminyl-1,6-beta-D-glucosamine 1,4'-bisphosphate (R04657, EC 2.7.1.130). Catalysed by tetraacyldisaccharide 4'-kinase: lpxK (FHG68_02375).
Step 7: 2,3,2'3'-Tetrakis(3-hydroxytetradecanoyl)-D-glucosaminyl-1,6-beta-D-glucosamine 1,4'-bisphosphate => 3-Deoxy-D-manno-octulosonyl-lipid IV(A). 2,3,2'3'-Tetrakis(3-hydroxytetradecanoyl)-D-glucosaminyl-1,6-beta-D-glucosamine 1,4'-bisphosphate + CMP-3-deoxy-D-manno-octulosonate <=> 3-Deoxy-D-manno-octulosonyl-lipid IV(A) + CMP (R04658, EC 2.4.99.12). Catalysed by 3-deoxy-D-manno-octulosonic-acid transferase: FHG68_13185.
Step 8: 3-Deoxy-D-manno-octulosonyl-lipid IV(A) => KDO2-lipid IVA. 3-Deoxy-D-manno-octulosonyl-lipid IV(A) + CMP-3-deoxy-D-manno-octulosonate <=> KDO2-lipid IVA + CMP (R05074, EC 2.4.99.13). Catalysed by 3-deoxy-D-manno-octulosonic-acid transferase: FHG68_13185.
Step 9: KDO2-lipid IVA => Lauroyl-KDO2-lipid IV(A). Dodecanoyl-[acyl-carrier protein] + KDO2-lipid IVA <=> Lauroyl-KDO2-lipid IV(A) + Acyl-carrier protein (R05146, EC 2.3.1.241). Catalysed by Kdo2-lipid IVA lauroyltransferase/acyltransferase: FHG68_02475.
Step 10: Lauroyl-KDO2-lipid IV(A) => KDO2-lipid A. Reaction R05075. No gene is listed for this step.

[Further reactions]
Octadecanoyl-[acyl-carrier protein] + H. pylori KDO2-lipid IVA <=> Stearoyl-KDO2-lipid IVA + Acyl-carrier protein (R12193, EC 2.3.1.-). Catalysed by Kdo2-lipid IVA lauroyltransferase/acyltransferase: FHG68_02475.
3-Deoxy-D-manno-octulosonyl-lipid IV(A) + CMP-3-deoxy-D-manno-octulosonate <=> Di[3-deoxy-D-manno-octulosonyl]-lipid IV(A) + CMP (R06285, EC 2.4.99.13). Catalysed by 3-deoxy-D-manno-octulosonic-acid transferase: FHG68_13185.

[Other genes on the map]
FHG68_06225: glycosyltransferase family 9 protein [K02843; EC 2.4.99.24]
